Organism: Arabidopsis thaliana
Source: MapMan bin assignment (MapMan store resource 532)

Genes assigned to this bin (1):
- EMS1 (Leucine-rich repeat transmembrane protein kinase)

MapMan bin: Phytohormone action > signalling peptides > NCRP (non-cysteine-rich-peptide) category > TDL-peptide activity > TDL-peptide receptor (EMS1/MSP1)
Identifier: 11.10.1.7.2
Parent bin: Phytohormone action > signalling peptides > NCRP (non-cysteine-rich-peptide) category > TDL-peptide activity
